Organism: Mus musculus (translated from human by orthology)
Modification: phosphorylation
Evidence: text mining, prediction, high-throughput screens or automatic expansion of pathway diagrams; not curated as such by hand; the effect may be indirect

Proteins and sites reported downstream:
- [this protein]: Ser91 [REACH; PMID 32499574]

Upstream protein: Mcu
Protein name: Calcium uniporter protein, mitochondrial